# Pyrimidine metabolism - Yersinia massiliensis
KEGG pathway yma00240
Organism: Yersinia massiliensis (Prokaryotes > Bacteria > Enterobacteria > Yersinia)
Genes are placed on KEGG's reference pathway by orthology. The organism may not use every step.
Class: Metabolism > Nucleotide metabolism

De novo pyrimidine biosynthesis, glutamine (+ PRPP) => UMP (module M00051, complete in this genome)
1. L-Glutamine => Carbamoyl phosphate. 2 ATP + L-Glutamine + HCO3- + H2O <=> 2 ADP + Orthophosphate + L-Glutamate + Carbamoyl phosphate (R00575, EC 6.3.5.5). Catalysed by carbamoyl-phosphate synthase large subunit: carB (DA391_18925); carbamoyl-phosphate synthase small subunit: DA391_18930.
2. Carbamoyl phosphate => N-Carbamoyl-L-aspartate. Carbamoyl phosphate + L-Aspartate <=> Orthophosphate + N-Carbamoyl-L-aspartate (R01397, EC 2.1.3.2). Catalysed by aspartate carbamoyltransferase catalytic subunit: DA391_02045; aspartate carbamoyltransferase regulatory subunit: DA391_02040.
3. N-Carbamoyl-L-aspartate <=> (S)-Dihydroorotate. (S)-Dihydroorotate + H2O <=> N-Carbamoyl-L-aspartate (R01993, EC 3.5.2.3). Catalysed by dihydroorotase: DA391_01960, DA391_13580.
4. (S)-Dihydroorotate <=> Orotate. (S)-Dihydroorotate + Quinone <=> Orotate + Hydroquinone (R01868, EC 1.3.5.2). Catalysed by dihydroorotate dehydrogenase: DA391_14275.
5. Orotate + 5-Phospho-alpha-D-ribose 1-diphosphate <=> Orotidine 5'-phosphate. Orotidine 5'-phosphate + Diphosphate <=> Orotate + 5-Phospho-alpha-D-ribose 1-diphosphate (R01870, EC 2.4.2.10). Catalysed by orotate phosphoribosyltransferase: DA391_00470.
6. Orotidine 5'-phosphate => UMP. Orotidine 5'-phosphate <=> UMP + CO2 (R00965, EC 4.1.1.23). Catalysed by orotidine-5'-phosphate decarboxylase: DA391_10990.

Pyrimidine deoxyribonucleotide biosynthesis, UDP => dTTP (module M00938, complete in this genome)
1. UDP => dUDP. dUDP + Thioredoxin disulfide + H2O <=> Thioredoxin + UDP (R02018, EC 1.17.4.1). Catalysed by ribonucleoside-diphosphate reductase alpha chain: DA391_05105, DA391_15125; ribonucleoside-diphosphate reductase beta chain: nrdF (DA391_05100), DA391_15130.
2. dUDP <=> dUTP. ATP + dUDP <=> ADP + dUTP (R02331, EC 2.7.4.6). Catalysed by nucleoside-diphosphate kinase: DA391_05745.
3. dUTP => dUMP. dUTP + H2O <=> dUMP + Diphosphate (R02100, EC 3.6.1.23). Catalysed by dUTP diphosphatase: DA391_22555.
4. dUMP => dTMP. dUMP + 5,10-Methylenetetrahydrofolate <=> Dihydrofolate + dTMP (R02101, EC 2.1.1.45). Catalysed by thymidylate synthase: DA391_04670.
5. dTMP => dTDP. ATP + dTMP <=> ADP + dTDP (R02094, EC 2.7.4.9). Catalysed by dTMP kinase: DA391_13500.
6. dTDP <=> dTTP. ATP + dTDP <=> ADP + dTTP (R02093, EC 2.7.4.6). Catalysed by nucleoside-diphosphate kinase: DA391_05745.

Pyrimidine ribonucleotide biosynthesis, UMP => UDP/UTP,CDP/CTP (module M00052, complete in this genome)
1. UMP <=> UDP. ATP + UMP <=> ADP + UDP (R00158, EC 2.7.4.22). Catalysed by uridylate kinase: DA391_04855.
2. UDP <=> UTP. ATP + UDP <=> ADP + UTP (R00156, EC 2.7.4.6). Catalysed by nucleoside-diphosphate kinase: DA391_05745.
3. UTP => CTP. ATP + UTP + Ammonia <=> ADP + Orthophosphate + CTP (R00571, EC 6.3.4.2). Catalysed by CTP synthase: pyrG (DA391_18295). Alternatively: ATP + UTP + L-Glutamine + H2O <=> ADP + Orthophosphate + CTP + L-Glutamate (R00573, EC 6.3.4.2). Catalysed by CTP synthase: pyrG.
4. CTP <=> CDP. ATP + CDP <=> ADP + CTP (R00570, EC 2.7.4.6). Catalysed by nucleoside-diphosphate kinase: DA391_05745.

Deoxyribonucleotide biosynthesis, ADP/GDP/CDP/UDP => dATP/dGTP/dCTP/dUTP (module M00053, complete in this genome)
1. ADP => dADP. dADP + Thioredoxin disulfide + H2O <=> Thioredoxin + ADP (R02017, EC 1.17.4.1). Catalysed by ribonucleoside-diphosphate reductase alpha chain: DA391_05105, DA391_15125; ribonucleoside-diphosphate reductase beta chain: nrdF, DA391_15130.
2. dADP => dATP. ATP + dADP <=> ADP + dATP (R01137, EC 2.7.4.6). Catalysed by nucleoside-diphosphate kinase: DA391_05745.
3. New starting compound: GDP => dGDP. dGDP + Thioredoxin disulfide + H2O <=> GDP + Thioredoxin (R02019, EC 1.17.4.1). Catalysed by ribonucleoside-diphosphate reductase alpha chain: DA391_05105, DA391_15125; ribonucleoside-diphosphate reductase beta chain: nrdF, DA391_15130.
4. dGDP => dGTP. ATP + dGDP <=> ADP + dGTP (R01857, EC 2.7.4.6). Catalysed by nucleoside-diphosphate kinase: DA391_05745.
5. New starting compound: CDP => dCDP. dCDP + Thioredoxin disulfide + H2O <=> Thioredoxin + CDP (R02024, EC 1.17.4.1). Catalysed by ribonucleoside-diphosphate reductase alpha chain: DA391_05105, DA391_15125; ribonucleoside-diphosphate reductase beta chain: nrdF, DA391_15130.
6. dCDP <=> dCTP. ATP + dCDP <=> ADP + dCTP (R02326, EC 2.7.4.6). Catalysed by nucleoside-diphosphate kinase: DA391_05745.
7. New starting compound: UDP => dUDP. Reaction R02018 (DA391_05105, DA391_15125, nrdF, DA391_15130), as in step 1 of module M00938.
8. dUDP <=> dUTP. Reaction R02331 (DA391_05745), as in step 2 of module M00938.

Pyrimidine degradation, uracil => 3-hydroxypropanoate (module M00939, complete in this genome)
1. Uracil => (Z)-3-Ureidoacrylate peracid. Uracil + Reduced FMN + Oxygen <=> (Z)-3-Ureidoacrylate peracid + FMN (R09936, EC 1.14.99.46). Catalysed by pyrimidine oxygenase: rutA (DA391_09485); flavin reductase: rutF (DA391_09460).
2. (Z)-3-Ureidoacrylate peracid => (Z)-3-Peroxyaminoacrylate. (Z)-3-Ureidoacrylate peracid + H2O <=> (Z)-3-Peroxyaminoacrylate + Carbamate (R09947, EC 3.5.1.110). Catalysed by ureidoacrylate peracid hydrolase: rutB (DA391_09480).
3. (Z)-3-Peroxyaminoacrylate <=> Aminoacrylate (R09982). Catalysed by aminoacrylate peracid reductase: rutC (DA391_09475).
4. Aminoacrylate => 3-Oxopropanoate. Aminoacrylate + H2O <=> 3-Oxopropanoate + Ammonia (R09983, EC 3.5.1.-). Catalysed by aminoacrylate hydrolase: rutD (DA391_09470).
5. 3-Oxopropanoate => 3-Hydroxypropanoate. 3-Hydroxypropanoate + NADP+ <=> 3-Oxopropanoate + NADPH + H+ (R09289, EC 1.1.1.-). Catalysed by 3-hydroxypropanoate dehydrogenase: DA391_09465; 3-hydroxy acid dehydrogenase / malonic semialdehyde reductase: DA391_11265.

Further reactions
- 3-Ureidopropionate => beta-Alanine. 3-Ureidopropionate + H2O <=> beta-Alanine + CO2 + Ammonia (R00905, EC 3.5.1.6). Catalysed by beta-ureidopropionase / N-carbamoyl-L-amino-acid hydrolase: DA391_17880.
- (R)-3-Ureidoisobutyrate => (R)-3-Amino-2-methylpropanoate. (R)-3-Ureidoisobutyrate + H2O <=> (R)-3-Amino-2-methylpropanoate + CO2 + Ammonia (R04666, EC 3.5.1.6). Catalysed by beta-ureidopropionase / N-carbamoyl-L-amino-acid hydrolase: DA391_17880.
- Uracil => UMP. UMP + Diphosphate <=> Uracil + 5-Phospho-alpha-D-ribose 1-diphosphate (R00966, EC 2.4.2.9). Catalysed by uracil phosphoribosyltransferase: DA391_06055.
- UMP => Uridine. UMP + H2O <=> Uridine + Orthophosphate (R00963, EC 3.1.3.5, 3.1.3.-). Catalysed by 5'-nucleotidase: DA391_15795; 5'/3'-nucleotidase: DA391_18185; pyrimidine 5'-nucleotidase: DA391_11385; 5'-nucleotidase / UDP-sugar diphosphatase: ushA (DA391_16625).
- Uridine => UMP. ATP + Uridine <=> ADP + UMP (R00964, EC 2.7.1.48). Catalysed by uridine kinase: DA391_07835.
- Uracil <=> Pseudouridine 5'-phosphate. Uracil + D-Ribose 5-phosphate <=> Pseudouridine 5'-phosphate + H2O (R01055, EC 4.2.1.70). Catalysed by pseudouridylate synthase: DA391_16410.
- UMP => Uracil. UMP + H2O <=> Uracil + D-Ribose 5-phosphate (R12955, EC 3.2.2.10). Catalysed by pyrimidine/purine-5'-nucleotide nucleosidase: DA391_04785.
- Uridine => UMP. UTP + Uridine <=> UDP + UMP (R00967). Catalysed by uridine kinase: DA391_07835.
- Uridine => UMP. GTP + Uridine <=> GDP + UMP (R00968, EC 2.7.1.48). Catalysed by uridine kinase: DA391_07835.
- Uridine => UMP. ITP + Uridine <=> IDP + UMP (R00970). Catalysed by uridine kinase: DA391_07835.
- Uridine <=> Uracil. Uridine + Orthophosphate <=> Uracil + alpha-D-Ribose 1-phosphate (R01876, EC 2.4.2.2, 2.4.2.3). Catalysed by uridine phosphorylase: DA391_21590; purine/pyrimidine-nucleoside phosphorylase: DA391_17165.
- Uridine => UMP. dGTP + Uridine <=> dGDP + UMP (R01880). Catalysed by uridine kinase: DA391_07835.
- Uridine => UMP. dTTP + Uridine <=> dTDP + UMP (R02097). Catalysed by uridine kinase: DA391_07835.
- Uridine => UMP. dCTP + Uridine <=> dCDP + UMP (R02327). Catalysed by uridine kinase: DA391_07835.
- Uridine => UMP. dUTP + Uridine <=> dUDP + UMP (R02332). Catalysed by uridine kinase: DA391_07835.
- dUMP => dUDP. ATP + dUMP <=> ADP + dUDP (R02098, EC 2.7.4.9). Catalysed by dTMP kinase: DA391_13500.
- dUMP => Deoxyuridine. dUMP + H2O <=> Deoxyuridine + Orthophosphate (R02102, EC 3.1.3.5, 3.1.3.89, 3.1.3.-). Catalysed by 5'-nucleotidase: DA391_15795; 5'/3'-nucleotidase: DA391_18185; 5'-nucleotidase: DA391_09590; 5'-deoxynucleotidase: DA391_15350; pyrimidine 5'-nucleotidase: DA391_11385; 5'-nucleotidase / UDP-sugar diphosphatase: ushA.
- Deoxyuridine => dUMP. ATP + Deoxyuridine <=> ADP + dUMP (R02099, EC 2.7.1.21). Catalysed by thymidine kinase: DA391_10740.
- Deoxyuridine <=> Uracil. Deoxyuridine + Orthophosphate <=> Uracil + 2-Deoxy-D-ribose 1-phosphate (R02484, EC 2.4.2.3, 2.4.2.4). Catalysed by uridine phosphorylase: DA391_21590; thymidine phosphorylase: deoA (DA391_19220).
- dTMP => Thymidine. dTMP + H2O <=> Thymidine + Orthophosphate (R01569, EC 3.1.3.5, 3.1.3.89, 3.1.3.-). Catalysed by 5'-nucleotidase: DA391_15795; 5'/3'-nucleotidase: DA391_18185; 5'-nucleotidase: DA391_09590; 5'-deoxynucleotidase: DA391_15350; pyrimidine 5'-nucleotidase: DA391_11385; 5'-nucleotidase / UDP-sugar diphosphatase: ushA.
- Thymidine => dTMP. ATP + Thymidine <=> ADP + dTMP (R01567, EC 2.7.1.21). Catalysed by thymidine kinase: DA391_10740.
- dTMP => Thymine. dTMP + H2O <=> Thymine + 2-Deoxy-D-ribose 1-phosphate (R12956, EC 3.2.2.10). Catalysed by pyrimidine/purine-5'-nucleotide nucleosidase: DA391_04785.
- Thymidine <=> Thymine + 2-Deoxy-D-ribose 1-phosphate. Thymidine + Orthophosphate <=> Thymine + 2-Deoxy-D-ribose 1-phosphate (R01570, EC 2.4.2.2, 2.4.2.4). Catalysed by thymidine phosphorylase: deoA; purine/pyrimidine-nucleoside phosphorylase: DA391_17165.
- dTTP => dTMP. dTTP + H2O <=> dTMP + Diphosphate (R11323, EC 3.6.1.9, 3.6.1.-). Catalysed by nucleoside triphosphate diphosphatase: DA391_18300; nucleoside triphosphate pyrophosphatase: DA391_01850.
- Ureidoacrylate => Aminoacrylate + Carbamate. Ureidoacrylate + H2O <=> Aminoacrylate + Carbamate (R09980, EC 3.5.1.110). Catalysed by ureidoacrylate peracid hydrolase: rutB.
- UTP => UMP. UTP + H2O <=> UMP + Diphosphate (R00662, EC 3.6.1.9, 3.6.1.-). Catalysed by nucleoside triphosphate diphosphatase: DA391_18300; nucleoside triphosphate pyrophosphatase: DA391_01850; UTP pyrophosphatase: DA391_02395.
- UTP => dUTP. UTP + Formate <=> dUTP + CO2 + H2O (R11635, EC 1.1.98.6). Catalysed by ribonucleoside-triphosphate reductase (formate): DA391_19620.
- CTP => CMP. CTP + H2O <=> CMP + Diphosphate (R00515, EC 3.6.1.65, 3.6.1.9, 3.6.1.-). Catalysed by nucleoside triphosphate diphosphatase: DA391_18300; nucleoside triphosphate pyrophosphatase: DA391_01850; (d)CTP diphosphatase: DA391_10675.
- CMP => Cytosine. CMP + H2O <=> Cytosine + D-Ribose 5-phosphate (R00510, EC 3.2.2.10). Catalysed by pyrimidine/purine-5'-nucleotide nucleosidase: DA391_04785.
- Cytosine => Uracil. Cytosine + H2O <=> Uracil + Ammonia (R00974, EC 3.5.4.1). Catalysed by cytosine/creatinine deaminase: DA391_00975.
- Cytosine <=> Cytidine. Cytidine + Orthophosphate <=> Cytosine + alpha-D-Ribose 1-phosphate (R02296, EC 2.4.2.2). Catalysed by purine/pyrimidine-nucleoside phosphorylase: DA391_17165.
- Cytidine => CMP. ATP + Cytidine <=> ADP + CMP (R00513, EC 2.7.1.48). Catalysed by uridine kinase: DA391_07835.
- CMP => Cytidine. CMP + H2O <=> Cytidine + Orthophosphate (R00511, EC 3.1.3.5, 3.1.3.-). Catalysed by 5'-nucleotidase: DA391_15795; 5'/3'-nucleotidase: DA391_18185; pyrimidine 5'-nucleotidase: DA391_11385; 5'-nucleotidase / UDP-sugar diphosphatase: ushA.
- Cytidine => CMP. UTP + Cytidine <=> UDP + CMP (R00516). Catalysed by uridine kinase: DA391_07835.
- CMP <=> CDP. ATP + CMP <=> ADP + CDP (R00512, EC 2.7.4.25). Catalysed by CMP/dCMP kinase: DA391_14405.
- dCTP => dCMP. dCTP + H2O <=> dCMP + Diphosphate (R01668, EC 3.6.1.65). Catalysed by (d)CTP diphosphatase: DA391_10675.
- dCMP => Deoxycytidine. dCMP + H2O <=> Deoxycytidine + Orthophosphate (R01664, EC 3.1.3.5, 3.1.3.89, 3.1.3.-). Catalysed by 5'-nucleotidase: DA391_15795; 5'/3'-nucleotidase: DA391_18185; 5'-nucleotidase: DA391_09590; 5'-deoxynucleotidase: DA391_15350; pyrimidine 5'-nucleotidase: DA391_11385; 5'-nucleotidase / UDP-sugar diphosphatase: ushA.
- dCMP <=> dCDP. ATP + dCMP <=> ADP + dCDP (R01665, EC 2.7.4.25). Catalysed by CMP/dCMP kinase: DA391_14405.
- 2'-Deoxy-5-hydroxymethylcytidine-5'-diphosphate => 2'-Deoxy-5-hydroxymethylcytidine-5'-triphosphate. 2'-Deoxy-5-hydroxymethylcytidine-5'-diphosphate + ATP <=> 2'-Deoxy-5-hydroxymethylcytidine-5'-triphosphate + ADP (R00139, EC 2.7.4.6). Catalysed by nucleoside-diphosphate kinase: DA391_05745.
- Deoxycytidine => Deoxyuridine. Deoxycytidine + H2O <=> Deoxyuridine + Ammonia (R02485, EC 3.5.4.5). Catalysed by cytidine deaminase: DA391_07795.
- dCTP => dUTP. dCTP + H2O <=> dUTP + Ammonia (R02325, EC 3.5.4.13). Catalysed by dCTP deaminase: DA391_07840.
- Cytidine => CMP. GTP + Cytidine <=> GDP + CMP (R00517, EC 2.7.1.48). Catalysed by uridine kinase: DA391_07835.
- Cytidine => CMP. dATP + Cytidine <=> dADP + CMP (R01548). Catalysed by uridine kinase: DA391_07835.
- Cytidine => Uridine. Cytidine + H2O <=> Uridine + Ammonia (R01878, EC 3.5.4.5). Catalysed by cytidine deaminase: DA391_07795.
- Cytidine => CMP. dGTP + Cytidine <=> dGDP + CMP (R02091). Catalysed by uridine kinase: DA391_07835.
- Cytidine => CMP. dCTP + Cytidine <=> dCDP + CMP (R02371). Catalysed by uridine kinase: DA391_07835.
- Cytidine => CMP. dUTP + Cytidine <=> dUDP + CMP (R02372). Catalysed by uridine kinase: DA391_07835.
- CTP => dCTP. CTP + Formate <=> dCTP + CO2 + H2O (R11636, EC 1.1.98.6). Catalysed by ribonucleoside-triphosphate reductase (formate): DA391_19620.
- 5-Methylcytosine => Thymine. 5-Methylcytosine + H2O <=> Thymine + Ammonia (R01411, EC 3.5.4.1). Catalysed by cytosine/creatinine deaminase: DA391_00975.
- Pseudouridine => Pseudouridine 5'-phosphate. ATP + Pseudouridine <=> ADP + Pseudouridine 5'-phosphate (R03315, EC 2.7.1.83). Catalysed by pseudouridine kinase: DA391_16405.
- 2',3'-Cyclic UMP => 3'-UMP. 2',3'-Cyclic UMP + H2O <=> 3'-UMP (R03538, EC 3.1.4.16). Catalysed by 2',3'-cyclic-nucleotide 2'-phosphodiesterase / 3'-nucleotidase: DA391_15575, cpdB (DA391_20010).
- 3'-UMP => Uridine. 3'-UMP + H2O <=> Uridine + Orthophosphate (R01877, EC 3.1.3.6). Catalysed by 2',3'-cyclic-nucleotide 2'-phosphodiesterase / 3'-nucleotidase: DA391_15575, cpdB; 5'/3'-nucleotidase: DA391_18185.
- 2',3'-Cyclic CMP => 3'-CMP. 2',3'-Cyclic CMP + H2O <=> 3'-CMP (R03929, EC 3.1.4.16). Catalysed by 2',3'-cyclic-nucleotide 2'-phosphodiesterase / 3'-nucleotidase: DA391_15575, cpdB.
- 3'-CMP => Cytidine. 3'-CMP + H2O <=> Cytidine + Orthophosphate (R02370, EC 3.1.3.6). Catalysed by 2',3'-cyclic-nucleotide 2'-phosphodiesterase / 3'-nucleotidase: DA391_15575, cpdB; 5'/3'-nucleotidase: DA391_18185.

Modules complete in this genome
- De novo pyrimidine biosynthesis, glutamine (+ PRPP) => UMP (M00051)
- Pyrimidine ribonucleotide biosynthesis, UMP => UDP/UTP,CDP/CTP (M00052)
- Deoxyribonucleotide biosynthesis, ADP/GDP/CDP/UDP => dATP/dGTP/dCTP/dUTP (M00053)
- Pyrimidine deoxyribonucleotide biosynthesis, UDP => dTTP (M00938)
- Pyrimidine degradation, uracil => 3-hydroxypropanoate (M00939)
